EMBL GEMs Thermanaerovibrio acidaminovorans DSM 6589: Glycine and Serine Metabolism
Organism: Thermanaerovibrio acidaminovorans DSM 6589
3 reactions and 6 genes.
The model file names no subsystems; reactions are grouped by the subsystem or pathway that their identifiers have in BiGG, VMH, KEGG or MetaCyc, so a group may be only a fragment of its pathway.

- L-Serine + 5,6,7,8-Tetrahydrofolate <-> Glycine + H2O + 5,10-Methylenetetrahydrofolate in the cytosol. Glycine hydroxymethyltransferase, reversible (EC 2.1.2.1), encoded by YP_003317902.1.
- Acetyl-CoA + Glycine <-> L-2-Amino-3-oxobutanoate + CoA in the cytosol. Glycine C-acetyltransferase (EC 2.3.1.37), encoded by YP_003318148.1.
- L-Serine -> Ammonium + Pyruvate in the cytosol. L-serine deaminase (EC 4.3.1.19), encoded by YP_003317160.1 or YP_003318216.1 or (YP_003316785.1 and YP_003316786.1).

Genes: YP_003317902.1, YP_003318148.1, YP_003317160.1, YP_003318216.1, YP_003316785.1, YP_003316786.1